A KEGG organism pathway
Organism: Hoeflea sp. IMCC20628 (Prokaryotes > Bacteria > Alphaproteobacteria > Hoeflea)
The steps and any description are KEGG's general ones. This genome's genes are matched to them by orthology.

Reaction sequence 1
1. Acetyl-CoA + Oxaloacetate <=> Citrate. Citrate + CoA <=> Acetyl-CoA + H2O + Oxaloacetate (R00351, EC 2.3.3.1). Catalysed by citrate synthase: IMCC20628_02121.
2. Citrate <=> Isocitrate. Citrate <=> cis-Aconitate + H2O (R01325, EC 4.2.1.3). Catalysed by aconitate hydratase A / 2-methylisocitrate dehydratase: IMCC20628_04333. Then: Isocitrate <=> cis-Aconitate + H2O (R01900, EC 4.2.1.3). Catalysed by aconitate hydratase A / 2-methylisocitrate dehydratase: IMCC20628_04333. Alternatively: Citrate <=> Isocitrate (R01324, EC 4.2.1.3). Catalysed by aconitate hydratase A / 2-methylisocitrate dehydratase: IMCC20628_04333.
3. Isocitrate => 2-Oxoglutarate. Isocitrate + NADP+ <=> Oxalosuccinate + NADPH + H+ (R01899, EC 1.1.1.42). Catalysed by isocitrate dehydrogenase: IMCC20628_01578. Then: Oxalosuccinate <=> 2-Oxoglutarate + CO2 (R00268, EC 1.1.1.42). Catalysed by isocitrate dehydrogenase: IMCC20628_01578. Alternatively: Isocitrate + NADP+ <=> 2-Oxoglutarate + CO2 + NADPH + H+ (R00267, EC 1.1.1.42). Catalysed by isocitrate dehydrogenase: IMCC20628_01578.
4. 2-Oxoglutarate + Enzyme N6-(lipoyl)lysine => [Dihydrolipoyllysine-residue succinyltransferase] S-succinyldihydrolipoyllysine. 2-Oxoglutarate + Thiamin diphosphate <=> 3-Carboxy-1-hydroxypropyl-ThPP + CO2 (R00621, EC 1.2.4.2). Catalysed by 2-oxoglutarate dehydrogenase E1 component: IMCC20628_04402. Then: 3-Carboxy-1-hydroxypropyl-ThPP + Enzyme N6-(lipoyl)lysine <=> [Dihydrolipoyllysine-residue succinyltransferase] S-succinyldihydrolipoyllysine + Thiamin diphosphate (R03316, EC 1.2.4.2). Catalysed by 2-oxoglutarate dehydrogenase E1 component: IMCC20628_04402. Alternatively: 2-Oxoglutarate + Enzyme N6-(lipoyl)lysine <=> [Dihydrolipoyllysine-residue succinyltransferase] S-succinyldihydrolipoyllysine + CO2 (R01700, EC 1.2.4.2). Catalysed by 2-oxoglutarate dehydrogenase E1 component: IMCC20628_04402.
5. [Dihydrolipoyllysine-residue succinyltransferase] S-succinyldihydrolipoyllysine <=> Succinyl-CoA + Enzyme N6-(dihydrolipoyl)lysine. Succinyl-CoA + Enzyme N6-(dihydrolipoyl)lysine <=> CoA + [Dihydrolipoyllysine-residue succinyltransferase] S-succinyldihydrolipoyllysine (R02570, EC 2.3.1.61). Catalysed by 2-oxoglutarate dehydrogenase E2 component (dihydrolipoamide succinyltransferase): IMCC20628_04403.
6. Enzyme N6-(dihydrolipoyl)lysine <=> Enzyme N6-(lipoyl)lysine. Enzyme N6-(dihydrolipoyl)lysine + NAD+ <=> Enzyme N6-(lipoyl)lysine + NADH + H+ (R07618, EC 1.8.1.4). Catalysed by dihydrolipoyl dehydrogenase: IMCC20628_00988, IMCC20628_02085, IMCC20628_04406.
7. Succinyl-CoA <=> Succinate. ATP + Succinate + CoA <=> ADP + Orthophosphate + Succinyl-CoA (R00405, EC 6.2.1.5). Catalysed by succinyl-CoA synthetase alpha subunit: IMCC20628_04399; succinyl-CoA synthetase beta subunit: IMCC20628_04398.
8. Succinate <=> Fumarate. Quinone + Succinate <=> Hydroquinone + Fumarate (R02164, EC 1.3.5.1). Catalysed by succinate dehydrogenase flavoprotein subunit: IMCC20628_04384; succinate dehydrogenase iron-sulfur subunit: IMCC20628_04386; succinate dehydrogenase cytochrome b subunit: IMCC20628_04382; succinate dehydrogenase membrane anchor subunit: IMCC20628_04383.
9. Fumarate <=> (S)-Malate. (S)-Malate <=> Fumarate + H2O (R01082, EC 4.2.1.2). Catalysed by fumarate hydratase, class I: IMCC20628_01454; fumarate hydratase, class II: IMCC20628_03661.
10. (S)-Malate <=> Oxaloacetate. (S)-Malate + NAD+ <=> Oxaloacetate + NADH + H+ (R00342, EC 1.1.1.37). Catalysed by malate dehydrogenase: IMCC20628_04397.

Reaction sequence 2
1. Pyruvate + Thiamin diphosphate => 2-(alpha-Hydroxyethyl)thiamine diphosphate. Pyruvate + Thiamin diphosphate <=> 2-(alpha-Hydroxyethyl)thiamine diphosphate + CO2 (R00014, EC 1.2.4.1). Catalysed by pyruvate dehydrogenase E1 component subunit alpha: IMCC20628_02091; pyruvate dehydrogenase E1 component subunit beta: IMCC20628_02090.
2. 2-(alpha-Hydroxyethyl)thiamine diphosphate + Enzyme N6-(lipoyl)lysine <=> [Dihydrolipoyllysine-residue acetyltransferase] S-acetyldihydrolipoyllysine + Thiamin diphosphate (R03270, EC 1.2.4.1). Catalysed by pyruvate dehydrogenase E1 component subunit alpha: IMCC20628_02091; pyruvate dehydrogenase E1 component subunit beta: IMCC20628_02090.
3. [Dihydrolipoyllysine-residue acetyltransferase] S-acetyldihydrolipoyllysine <=> Acetyl-CoA + Enzyme N6-(dihydrolipoyl)lysine. Acetyl-CoA + Enzyme N6-(dihydrolipoyl)lysine <=> CoA + [Dihydrolipoyllysine-residue acetyltransferase] S-acetyldihydrolipoyllysine (R02569, EC 2.3.1.12). Catalysed by pyruvate dehydrogenase E2 component (dihydrolipoyllysine-residue acetyltransferase): IMCC20628_02089.
  Alternative to steps 1-3: Pyruvate => Acetyl-CoA. Pyruvate + CoA + NAD+ <=> Acetyl-CoA + CO2 + NADH + H+ (R00209, EC 1.2.1.104). Catalysed by pyruvate dehydrogenase E1 component subunit alpha: IMCC20628_02091; pyruvate dehydrogenase E1 component subunit beta: IMCC20628_02090; dihydrolipoyl dehydrogenase: IMCC20628_00988, IMCC20628_02085, IMCC20628_04406; pyruvate dehydrogenase E2 component (dihydrolipoyllysine-residue acetyltransferase): IMCC20628_02089.
4. Enzyme N6-(dihydrolipoyl)lysine <=> Enzyme N6-(lipoyl)lysine. Reaction R07618 (IMCC20628_00988, IMCC20628_02085, IMCC20628_04406), as in step 6 of reaction sequence 1.

Further reactions
  Oxaloacetate => Phosphoenolpyruvate. ATP + Oxaloacetate <=> ADP + Phosphoenolpyruvate + CO2 (R00341, EC 4.1.1.49). Catalysed by phosphoenolpyruvate carboxykinase (ATP): IMCC20628_04200.
  Pyruvate => Oxaloacetate. ATP + Pyruvate + HCO3- <=> ADP + Orthophosphate + Oxaloacetate (R00344, EC 6.4.1.1). Catalysed by pyruvate carboxylase: IMCC20628_04480.

Name of this pathway: Citrate cycle (TCA cycle) - Hoeflea sp. IMCC20628
KEGG pathway hoe00020
Class: Metabolism > Carbohydrate metabolism

Modules complete in this genome
  Citrate cycle, first carbon oxidation, oxaloacetate => 2-oxoglutarate (M00010)
  Citrate cycle, second carbon oxidation, 2-oxoglutarate => oxaloacetate (M00011)
  Gluconeogenesis, oxaloacetate => fructose-6P (M00003)
  Citrate cycle (TCA cycle, Krebs cycle) (M00009)
  Pyruvate oxidation, pyruvate => acetyl-CoA (M00307)
